Pathway: Riboflavin metabolism - Staphylococcus carnosus subsp. carnosus
KEGG pathway sca00740
Organism: Staphylococcus carnosus subsp. carnosus (Prokaryotes > Bacteria > Bacilli > Staphylococcus)
The steps and any description are KEGG's general ones. This genome's genes are matched to them by orthology.
Class: Metabolism > Metabolism of cofactors and vitamins

## Riboflavin biosynthesis, plants and bacteria, GTP => riboflavin/FMN/FAD (module M00125, complete in this genome)
1. GTP => 2,5-Diamino-6-(5-phospho-D-ribosylamino)pyrimidin-4(3H)-one. GTP + 4 H2O <=> Formate + 2,5-Diamino-6-(5-phospho-D-ribosylamino)pyrimidin-4(3H)-one + 2 Orthophosphate (R00425, EC 3.5.4.25). Catalysed by 3,4-dihydroxy 2-butanone 4-phosphate synthase / GTP cyclohydrolase II: ribA (SCA_1373).
2. 2,5-Diamino-6-(5-phospho-D-ribosylamino)pyrimidin-4(3H)-one => 5-Amino-6-(5'-phosphoribosylamino)uracil. 2,5-Diamino-6-(5-phospho-D-ribosylamino)pyrimidin-4(3H)-one + H2O <=> 5-Amino-6-(5'-phosphoribosylamino)uracil + Ammonia (R03459, EC 3.5.4.26). Catalysed by diaminohydroxyphosphoribosylaminopyrimidine deaminase / 5-amino-6-(5-phosphoribosylamino)uracil reductase: ribD (SCA_1375).
3. 5-Amino-6-(5'-phosphoribosylamino)uracil => 5-Amino-6-(5'-phospho-D-ribitylamino)uracil. 5-Amino-6-(5'-phospho-D-ribitylamino)uracil + NADP+ <=> 5-Amino-6-(5'-phosphoribosylamino)uracil + NADPH + H+ (R03458, EC 1.1.1.193). Catalysed by diaminohydroxyphosphoribosylaminopyrimidine deaminase / 5-amino-6-(5-phosphoribosylamino)uracil reductase: ribD.
4. 5-Amino-6-(5'-phospho-D-ribitylamino)uracil => 5-Amino-6-(1-D-ribitylamino)uracil. 5-Amino-6-(5'-phospho-D-ribitylamino)uracil + H2O <=> 5-Amino-6-(1-D-ribitylamino)uracil + Orthophosphate (R07280, EC 3.1.3.104). Catalysed by 5-amino-6-(5-phospho-D-ribitylamino)uracil phosphatase: SCA_0579.
5. New starting compound: D-Ribulose 5-phosphate => L-3,4-Dihydroxybutan-2-one 4-phosphate. D-Ribulose 5-phosphate <=> L-3,4-Dihydroxybutan-2-one 4-phosphate + Formate (R07281, EC 4.1.99.12). Catalysed by 3,4-dihydroxy 2-butanone 4-phosphate synthase / GTP cyclohydrolase II: ribA.
6. 5-Amino-6-(1-D-ribitylamino)uracil + L-3,4-Dihydroxybutan-2-one 4-phosphate => 6,7-Dimethyl-8-(D-ribityl)lumazine. 5-Amino-6-(1-D-ribitylamino)uracil + L-3,4-Dihydroxybutan-2-one 4-phosphate <=> 6,7-Dimethyl-8-(D-ribityl)lumazine + 2 H2O + Orthophosphate (R04457, EC 2.5.1.78). Catalysed by 6,7-dimethyl-8-ribityllumazine synthase: ribH (SCA_1372).
7. 6,7-Dimethyl-8-(D-ribityl)lumazine => Riboflavin. 2 6,7-Dimethyl-8-(D-ribityl)lumazine <=> Riboflavin + 5-Amino-6-(1-D-ribitylamino)uracil (R00066, EC 2.5.1.9). Catalysed by riboflavin synthase: ribB (SCA_1374).
8. Riboflavin => FMN. ATP + Riboflavin <=> ADP + FMN (R00549, EC 2.7.1.26). Catalysed by riboflavin kinase / FMN adenylyltransferase: ribC (SCA_0912).
9. FMN => FAD. ATP + FMN <=> Diphosphate + FAD (R00161, EC 2.7.7.2). Catalysed by riboflavin kinase / FMN adenylyltransferase: ribC.

## Further reactions
FMN => Reduced FMN. Reduced FMN + NADP+ <=> FMN + NADPH + H+ (R05706, EC 1.5.1.38). Catalysed by FMN reductase (NADPH): SCA_0041.
Dimethylallyl diphosphate => Dimethylallyl phosphate. Dimethylallyl diphosphate + H2O <=> Dimethylallyl phosphate + Orthophosphate (R12896, EC 3.6.1.-). Catalysed by ADP-ribose diphosphatase: nudF (SCA_1125).
Prenol => Dimethylallyl phosphate. Prenol + ATP <=> Dimethylallyl phosphate + ADP (R12897, EC 2.7.1.-). Catalysed by hydroxyethylthiazole kinase: thiM (SCA_1594).

## Modules complete in this genome
Riboflavin biosynthesis, plants and bacteria, GTP => riboflavin/FMN/FAD (M00125)
